Cobalamin transport and metabolism - Molossus molossus (Pallas's mastiff bat)
KEGG pathway mmf04980
Organism: Molossus molossus (Pallas's mastiff bat) (Eukaryotes > Animals > Mammals > Chiroptera)
Derived from the reference map by orthology, which does not show that the pathway is active here.
Class: Organismal Systems > Digestive system

## Interactions and regulation (reference wiring, genes placed by orthology)
* TCN1 binds Cyanocobalamin/Methylcobalamin/Cobamide coenzyme.
* ZNF76/ZNF143 binds HCFC1.
* ZNF76/ZNF143 is linked to THAP11 (relation type not given).
* HCFC1 induces expression of MMACHC.
* MMAB activates Cob(II)alamin by binding.
* Cobamide coenzyme activates MMUT.
* Cobamide coenzyme binds MMAA.
* MMAA binds MMUT.
* CBLIF binds Cyanocobalamin/Methylcobalamin/Cobamide coenzyme.
* TCN2 binds Cyanocobalamin/Methylcobalamin/Cobamide coenzyme.
* TCN2 binds CD320.
* CD320 binds TCN2.
* TCN2 dissociates from Cyanocobalamin/Methylcobalamin/Cobamide coenzyme.
* Hydroxocobalamin/Cyanocobalamin/Methylcobalamin activates MMACHC by binding.
* Cob(II)alamin binds MMADHC.
* Cob(II)alamin activates MMADHC by binding.
* MMADHC changes state to Cob(II)alamin.
* [Methionine synthase]-cob(II)alamin activates MTRR by binding.

## Genes
* MTR (118640540): methionine synthase [K00548; EC 2.1.1.13]
* MTRR (118642804): methionine synthase reductase [K00597; EC 1.16.1.8]
* MMAB (118640084): corrinoid adenosyltransferase isoform X1 [K00798; EC 2.5.1.17]
* MMUT (118621557): methylmalonyl-CoA mutase, mitochondrial [K01847; EC 5.4.99.2]
* ABCD4 (118635715): lysosomal cobalamin transporter ABCD4 isoform X1 [K05678; EC 7.6.2.8]
* CD320 (118643612): CD320 antigen [K06734]
* MMAA (118615644): GTPase [K07588; EC 3.6.5.-]
* PRDX1 (118626353): peroxiredoxin-1 [K13279; EC 1.11.1.24]
* 118634455: peroxiredoxin-1-like [K13279; EC 1.11.1.24]
* CBLIF (118628506): gastric intrinsic factor [K14615]
* LMBRD1 (118621010): lysosomal cobalamin transport escort protein LMBD1 isoform X1 [K14617]
* MMACHC (118626637): cyanocobalamin reductase / alkylcobalamin dealkylase [K14618; EC 1.16.1.6, 2.5.1.151]
* TCN2 (118640014): transcobalamin-2 [K14619]
* HCFC1 (118635620): host cell factor 1 isoform X1 [K14966]
* ZNF76 (118621638): zinc finger protein 143/76 [K20828]
* ZNF143 (118627685): zinc finger protein 143/76 [K20828]
* THAP11 (118638580): THAP domain-containing protein 11 [K23211]
* TCN1 (118628360): transcobalamin-1 [K25741]
* MMADHC (118625799): cobalamin trafficking protein CblD [K26006]
